# Pyruvate metabolism - Winkia neuii subsp. anitrata
KEGG pathway wne00620
Organism: Winkia neuii subsp. anitrata (Prokaryotes > Bacteria > Actinomycetota > Winkia)
Derived from the reference map by orthology, which does not show that the pathway is active here.
Only part of this genome's gene assignments is listed here.
Class: Metabolism > Carbohydrate metabolism

## Pyruvate oxidation, pyruvate => acetyl-CoA (module M00307, complete in this genome)
Step 1: Pyruvate + Thiamin diphosphate => 2-(alpha-Hydroxyethyl)thiamine diphosphate. Pyruvate + Thiamin diphosphate <=> 2-(alpha-Hydroxyethyl)thiamine diphosphate + CO2 (R00014, EC 1.2.4.1). Catalysed by pyruvate dehydrogenase E1 component: aceE (PIG85_04705).
Step 2: 2-(alpha-Hydroxyethyl)thiamine diphosphate + Enzyme N6-(lipoyl)lysine <=> [Dihydrolipoyllysine-residue acetyltransferase] S-acetyldihydrolipoyllysine + Thiamin diphosphate (R03270, EC 1.2.4.1). Catalysed by pyruvate dehydrogenase E1 component: aceE.
Step 3: [Dihydrolipoyllysine-residue acetyltransferase] S-acetyldihydrolipoyllysine <=> Acetyl-CoA + Enzyme N6-(dihydrolipoyl)lysine. Acetyl-CoA + Enzyme N6-(dihydrolipoyl)lysine <=> CoA + [Dihydrolipoyllysine-residue acetyltransferase] S-acetyldihydrolipoyllysine (R02569, EC 2.3.1.12). Catalysed by pyruvate dehydrogenase E2 component (dihydrolipoyllysine-residue acetyltransferase): sucB (PIG85_05045).
  Alternative to steps 1-3: Pyruvate => Acetyl-CoA. Pyruvate + CoA + NAD+ <=> Acetyl-CoA + CO2 + NADH + H+ (R00209, EC 1.2.1.104). Catalysed by pyruvate dehydrogenase E1 component: aceE; dihydrolipoyl dehydrogenase: lpdA (PIG85_05050); pyruvate dehydrogenase E2 component (dihydrolipoyllysine-residue acetyltransferase): sucB.
Step 4: Enzyme N6-(dihydrolipoyl)lysine <=> Enzyme N6-(lipoyl)lysine. Enzyme N6-(dihydrolipoyl)lysine + NAD+ <=> Enzyme N6-(lipoyl)lysine + NADH + H+ (R07618, EC 1.8.1.4). Catalysed by dihydrolipoyl dehydrogenase: lpdA.

## Phosphate acetyltransferase-acetate kinase pathway, acetyl-CoA => acetate (module M00579, complete in this genome)
Step 1: Acetyl-CoA <=> Acetyl phosphate. Acetyl-CoA + Orthophosphate <=> CoA + Acetyl phosphate (R00230, EC 2.3.1.8). Catalysed by phosphate acetyltransferase: pta (PIG85_02630).
Step 2: Acetyl phosphate <=> Acetate. ATP + Acetate <=> ADP + Acetyl phosphate (R00315, EC 2.7.2.1). Catalysed by acetate kinase: PIG85_02625.

## Further reactions
  Pyruvate <=> Phosphoenolpyruvate. ATP + Pyruvate + Orthophosphate <=> AMP + Phosphoenolpyruvate + Diphosphate (R00206, EC 2.7.9.1). Catalysed by pyruvate, orthophosphate dikinase: ppdK (PIG85_08595).
  Oxaloacetate <=> (S)-Malate. (S)-Malate + NAD+ <=> Oxaloacetate + NADH + H+ (R00342, EC 1.1.1.37). Catalysed by malate dehydrogenase: PIG85_03290.
  Phosphoenolpyruvate => Pyruvate. ATP + Pyruvate <=> ADP + Phosphoenolpyruvate (R00200, EC 2.7.1.40). Catalysed by pyruvate kinase: pyk (PIG85_05180).
  Acetyl-CoA + Formate <=> Pyruvate. Acetyl-CoA + Formate <=> CoA + Pyruvate (R00212, EC 2.3.1.54). Catalysed by formate C-acetyltransferase: pflB (PIG85_06770).
  (S)-Malate <=> Pyruvate. (S)-Malate + NAD+ <=> Pyruvate + CO2 + NADH + H+ (R00214, EC 1.1.1.38). Catalysed by malate dehydrogenase (oxaloacetate-decarboxylating): PIG85_07295.
  Pyruvate => Acetate. Pyruvate + Ubiquinone + H2O <=> Acetate + Ubiquinol + CO2 (R03145, EC 1.2.5.1). Catalysed by pyruvate dehydrogenase (quinone): poxB (PIG85_02405).
  Acetyl-CoA => Malonyl-CoA. ATP + Acetyl-CoA + HCO3- <=> ADP + Orthophosphate + Malonyl-CoA (R00742, EC 6.4.1.2). Catalysed by acetyl-CoA/propionyl-CoA/long-chain acyl-CoA carboxylase, biotin carboxylase, biotin carboxyl carrier protein: PIG85_07475.
  Acetyl-CoA => alpha-Isopropylmalate. alpha-Isopropylmalate + CoA <=> Acetyl-CoA + 3-Methyl-2-oxobutanoic acid + H2O (R01213, EC 2.3.3.13). Catalysed by 2-isopropylmalate synthase: leuA (PIG85_04510), cimA (PIG85_07250).
  Phosphoenolpyruvate => Pyruvate. Nucleoside triphosphate + Pyruvate <=> NDP + Phosphoenolpyruvate (R02320, EC 2.7.1.40). Catalysed by pyruvate kinase: pyk.
  Oxaloacetate <=> Phosphoenolpyruvate. GTP + Oxaloacetate <=> GDP + Phosphoenolpyruvate + CO2 (R00431, EC 4.1.1.32). Catalysed by phosphoenolpyruvate carboxykinase (GTP): PIG85_09970.
  Oxaloacetate <=> Phosphoenolpyruvate. ITP + Oxaloacetate <=> IDP + Phosphoenolpyruvate + CO2 (R00726, EC 4.1.1.32). Catalysed by phosphoenolpyruvate carboxykinase (GTP): PIG85_09970.
  (S)-Malate <=> Fumarate. (S)-Malate <=> Fumarate + H2O (R01082, EC 4.2.1.2). Catalysed by fumarate hydratase, class II: PIG85_03615.
  (S)-Lactate <=> Pyruvate. (S)-Lactate + NAD+ <=> Pyruvate + NADH + H+ (R00703, EC 1.1.1.27). Catalysed by L-lactate dehydrogenase: PIG85_06545.

## Modules complete in this genome
  Phosphate acetyltransferase-acetate kinase pathway, acetyl-CoA => acetate (M00579)
  Pyruvate oxidation, pyruvate => acetyl-CoA (M00307)
